DNA replication - Serpula lacrymans
KEGG pathway sla03030
Organism: Serpula lacrymans (Eukaryotes > Fungi > Basidiomycetes > Agaricomycetes)
Derived from the reference map by orthology, which does not show that the pathway is active here.
Only part of this genome's gene assignments is listed here.
Class: Genetic Information Processing > Replication and repair

Genes:
* SERLADRAFT_354399: hypothetical protein [K02209; EC 5.6.2.3]
* SERLADRAFT_452249: hypothetical protein [K02210; EC 5.6.2.3]
* SERLADRAFT_360946: hypothetical protein [K02212; EC 5.6.2.3]
* SERLADRAFT_441989: hypothetical protein [K02320; EC 2.7.7.7]
* SERLADRAFT_363759: hypothetical protein [K02324; EC 2.7.7.7]
* SERLADRAFT_460996: hypothetical protein [K02325; EC 2.7.7.7]
* SERLADRAFT_481099: hypothetical protein [K02326; EC 2.7.7.7]
* SERLADRAFT_451027: hypothetical protein [K02327; EC 2.7.7.7]
* SERLADRAFT_414551: hypothetical protein [K02328]
* SERLADRAFT_361106: hypothetical protein [K02540; EC 5.6.2.3]
* SERLADRAFT_444391: hypothetical protein [K02541; EC 5.6.2.3]
* SERLADRAFT_360288: hypothetical protein [K02542; EC 5.6.2.3]
* SERLADRAFT_458085: hypothetical protein [K02684; EC 2.7.7.102]
* SERLADRAFT_445080: hypothetical protein [K03469; EC 3.1.26.4]
* SERLADRAFT_473725: hypothetical protein [K03505]
* SERLADRAFT_469731: hypothetical protein [K03506; EC 2.7.7.7]
* SERLADRAFT_457914: hypothetical protein [K04799; EC 3.1.-.-]
* SERLADRAFT_479560: hypothetical protein [K04799; EC 3.1.-.-]
* SERLADRAFT_476039: hypothetical protein [K07466]
* SERLADRAFT_480906: hypothetical protein [K10739]
* SERLADRAFT_462742: hypothetical protein [K10742; EC 5.6.2.3, 3.1.-.-]
* SERLADRAFT_361719: hypothetical protein [K10743; EC 3.1.26.4]
* SERLADRAFT_434847: hypothetical protein [K10754]
* SERLADRAFT_372826: hypothetical protein [K10755]
* SERLADRAFT_455984: hypothetical protein [K10755]
* SERLADRAFT_357265: hypothetical protein [K10756]
* SERLADRAFT_368530: hypothetical protein [K10756]
